Glycerophospholipid metabolism in Algiphilus aromaticivorans DG1253 (part 2 of 2)
Subsystem of EMBL GEMs Algiphilus aromaticivorans DG1253, a genome-scale metabolic model of Algiphilus aromaticivorans DG1253. It holds 167 reactions and 21 genes.
The model file names no subsystems; reactions are grouped by the subsystem or pathway that their identifiers have in BiGG, VMH, KEGG or MetaCyc, so a group may be only a fragment of its pathway.

reaction | equation | compartment | EC | gene rule | PMID
G3PD2_1: Glycerol-3-phosphate dehydrogenase (NADP) | Dihydroxyacetone phosphate + H+ + NADPH -> Glycerol 3-phosphate + NADP+ | cytosol | 1.1.1.94 | WP_043769285.1 | -
G3PD4: Glycerol 3 phosphate dehydrogenase  menaquinone 7 | Glycerol 3-phosphate + Menaquinone 7 -> Dihydroxyacetone phosphate + Menaquinol 7 | cytosol | - | WP_043769224.1 | -
PGPP120pp: Phosphatidylglycerol phosphate phosphatase (periplasm, n-C14:0) | H2O + Phosphatidylglycerophosphate (didodecanoyl, n-C12:0) -> Phosphatidylglycerol (didodecanoyl, n-C12:0) + Phosphate | periplasm | 3.1.3.27 | WP_052367533.1 | -
CLPNS120pp: Cardiolipin synthase (periplasmic, n-C12:0) | 2 Phosphatidylglycerol (didodecanoyl, n-C12:0) <-> Cardiolipin (tetradodecanoyl, n-C12:0) + Glycerol | periplasm | - | WP_052368458.1 or WP_084191634.1 | -
CLPNH120pp: Cardiolipin hydrolase (periplasm, n-C12:0) | Cardiolipin (tetradodecanoyl, n-C12:0) + H2O -> H+ + 1,2-didodecanoyl-sn-glycerol 3-phosphate + Phosphatidylglycerol (didodecanoyl, n-C12:0) | periplasm | - | - | -
PLIPA2A120pp: Phospholipase A2 (phosphatidate, n-C12:0) (periplasm) | H2O + 1,2-didodecanoyl-sn-glycerol 3-phosphate -> 1-dodecanoyl-sn-glycerol 3-phosphate + Dodecanoate (n-C12:0) + H+ | periplasm | 3.1.1.4 | WP_052368174.1 | -
LPLIPAL1A120pp: Lysophospholipase L1 (2-acylglycerophosphotidate, n-C12:0) (periplasm) | 1-dodecanoyl-sn-glycerol 3-phosphate + H2O -> Dodecanoate (n-C12:0) + Glycerol 3-phosphate + H+ | periplasm | 3.1.1.5 | WP_084191607.1 | -
PLIPA1G120pp: Phospholipase A1 (phosphatidylglycerol, n-C12:0) (periplasm) | H2O + Phosphatidylglycerol (didodecanoyl, n-C12:0) -> 2-Acyl-sn-glycero-3-phosphoglycerol (n-C12:0) + Dodecanoate (n-C12:0) + H+ | periplasm | - | WP_052368174.1 | -
PLIPA2G120pp: Phospholipase A2 (phosphatidylglycerol, n-C12:0) (periplasm) | H2O + Phosphatidylglycerol (didodecanoyl, n-C12:0) -> 1-Acyl-sn-glycero-3-phosphoglycerol (n-C12:0) + Dodecanoate (n-C12:0) + H+ | periplasm | - | WP_052368174.1 | -
LPLIPAL1G120pp: Lysophospholipase L1 (2-acylglycerophosphoglycerol, n-C12:0) (periplasm) | 1-Acyl-sn-glycero-3-phosphoglycerol (n-C12:0) + H2O -> Dodecanoate (n-C12:0) + Glycerophosphoglycerol + H+ | periplasm | - | WP_084191607.1 | -
GPDDA4pp: Glycerophosphodiester phosphodiesterase (Glycerophosphoglycerol) | Glycerophosphoglycerol + H2O -> Glycerol + Glycerol 3-phosphate + H+ | periplasm | 3.1.4.46 | - | -
CLPNS140pp: Cardiolipin synthase (periplasmic, n-C14:0) | 2 Phosphatidylglycerol (ditetradecanoyl, n-C14:0) <-> Cardiolipin (tetratetradecanoyl, n-C14:0) + Glycerol | periplasm | - | WP_052368458.1 or WP_084191634.1 | -
CLPNH140pp: Cardiolipin hydrolase (periplasm, n-C14:0) | Cardiolipin (tetratetradecanoyl, n-C14:0) + H2O -> H+ + 1,2-ditetradecanoyl-sn-glycerol 3-phosphate + Phosphatidylglycerol (ditetradecanoyl, n-C14:0) | periplasm | - | - | -
PLIPA2A140pp: Phospholipase A2 (phosphatidate, n-C14:0) (periplasm) | H2O + 1,2-ditetradecanoyl-sn-glycerol 3-phosphate -> 1-tetradecanoyl-sn-glycerol 3-phosphate + H+ + Tetradecanoate (n-C14:0) | periplasm | 3.1.1.4 | WP_052368174.1 | -
LPLIPAL1A140pp: Lysophospholipase L1 (2-acylglycerophosphotidate, n-C14:0) (periplasm) | 1-tetradecanoyl-sn-glycerol 3-phosphate + H2O -> Glycerol 3-phosphate + H+ + Tetradecanoate (n-C14:0) | periplasm | 3.1.1.5 | WP_084191607.1 | -
PLIPA1G140pp: Phospholipase A1 (phosphatidylglycerol, n-C14:0) (periplasm) | H2O + Phosphatidylglycerol (ditetradecanoyl, n-C14:0) -> 2-Acyl-sn-glycero-3-phosphoglycerol (n-C14:0) + H+ + Tetradecanoate (n-C14:0) | periplasm | - | WP_052368174.1 | -
PLIPA2G140pp: Phospholipase A2 (phosphatidylglycerol, n-C14:0) (periplasm) | H2O + Phosphatidylglycerol (ditetradecanoyl, n-C14:0) -> 1-Acyl-sn-glycero-3-phosphoglycerol (n-C14:0) + H+ + Tetradecanoate (n-C14:0) | periplasm | - | WP_052368174.1 | -
LPLIPAL1G140pp: Lysophospholipase L1 (2-acylglycerophosphoglycerol, n-C14:0) (periplasm) | 1-Acyl-sn-glycero-3-phosphoglycerol (n-C14:0) + H2O -> Glycerophosphoglycerol + H+ + Tetradecanoate (n-C14:0) | periplasm | - | WP_084191607.1 | -
CLPNS141pp: Cardiolipin synthase (periplasmic, n-C14:1) | 2 Phosphatidylglycerol (ditetradec-7-enoyl, n-C14:1) <-> Cardiolipin (tetratetradec-7-enoyl, n-C14:1) + Glycerol | periplasm | - | WP_052368458.1 or WP_084191634.1 | -
CLPNH141pp: Cardiolipin hydrolase (periplasm, n-C14:1) | Cardiolipin (tetratetradec-7-enoyl, n-C14:1) + H2O -> H+ + 1,2-ditetradec-7-enoyl-sn-glycerol 3-phosphate + Phosphatidylglycerol (ditetradec-7-enoyl, n-C14:1) | periplasm | - | - | -
PLIPA2A141pp: Phospholipase A2 (phosphatidate, n-C14:1) (periplasm) | H2O + 1,2-ditetradec-7-enoyl-sn-glycerol 3-phosphate -> 1-tetradec-7-enoyl-sn-glycerol 3-phosphate + H+ + Tetradecenoate (n-C14:1) | periplasm | 3.1.1.4 | WP_052368174.1 | -
LPLIPAL1A141pp: Lysophospholipase L1 (2-acylglycerophosphotidate, n-C14:1) (periplasm) | 1-tetradec-7-enoyl-sn-glycerol 3-phosphate + H2O -> Glycerol 3-phosphate + H+ + Tetradecenoate (n-C14:1) | periplasm | 3.1.1.5 | WP_084191607.1 | -
PLIPA1G141pp: Phospholipase A1 (phosphatidylglycerol, n-C14:1) (periplasm) | H2O + Phosphatidylglycerol (ditetradec-7-enoyl, n-C14:1) -> 2-Acyl-sn-glycero-3-phosphoglycerol (n-C14:1) + H+ + Tetradecenoate (n-C14:1) | periplasm | - | WP_052368174.1 | -
PLIPA2G141pp: Phospholipase A2 (phosphatidylglycerol, n-C14:1) (periplasm) | H2O + Phosphatidylglycerol (ditetradec-7-enoyl, n-C14:1) -> 1-Acyl-sn-glycero-3-phosphoglycerol (n-C14:1) + H+ + Tetradecenoate (n-C14:1) | periplasm | - | WP_052368174.1 | -
LPLIPAL1G141pp: Lysophospholipase L1 (2-acylglycerophosphoglycerol, n-C14:1) (periplasm) | 1-Acyl-sn-glycero-3-phosphoglycerol (n-C14:1) + H2O -> Glycerophosphoglycerol + H+ + Tetradecenoate (n-C14:1) | periplasm | - | WP_084191607.1 | -
CLPNS160pp: Cardiolipin synthase (periplasmic, n-C16:0) | 2 Phosphatidylglycerol (dihexadecanoyl, n-C16:0) <-> Cardiolipin (tetrahexadecanoyl, n-C16:0) + Glycerol | periplasm | - | WP_052368458.1 or WP_084191634.1 | -
CLPNH160pp: Cardiolipin hydrolase (periplasm, n-C16:0) | Cardiolipin (tetrahexadecanoyl, n-C16:0) + H2O -> H+ + 1,2-dihexadecanoyl-sn-glycerol 3-phosphate + Phosphatidylglycerol (dihexadecanoyl, n-C16:0) | periplasm | - | - | -
PLIPA2A160pp: Phospholipase A2 (phosphatidate, n-C16:0) (periplasm) | H2O + 1,2-dihexadecanoyl-sn-glycerol 3-phosphate -> 1-hexadecanoyl-sn-glycerol 3-phosphate + H+ + Hexadecanoate (n-C16:0) | periplasm | 3.1.1.4 | WP_052368174.1 | -
LPLIPAL1A160pp: Lysophospholipase L1 (2-acylglycerophosphotidate, n-C16:0) (periplasm) | 1-hexadecanoyl-sn-glycerol 3-phosphate + H2O -> Glycerol 3-phosphate + H+ + Hexadecanoate (n-C16:0) | periplasm | 3.1.1.5 | WP_084191607.1 | -
PLIPA1G160pp: Phospholipase A1 (phosphatidylglycerol, n-C16:0) (periplasm) | H2O + Phosphatidylglycerol (dihexadecanoyl, n-C16:0) -> 2-Acyl-sn-glycero-3-phosphoglycerol (n-C16:0) + H+ + Hexadecanoate (n-C16:0) | periplasm | - | WP_052368174.1 | -
PLIPA2G160pp: Phospholipase A2 (phosphatidylglycerol, n-C16:0) (periplasm) | H2O + Phosphatidylglycerol (dihexadecanoyl, n-C16:0) -> 1-Acyl-sn-glycero-3-phosphoglycerol (n-C16:0) + H+ + Hexadecanoate (n-C16:0) | periplasm | - | WP_052368174.1 | -
LPLIPAL1G160pp: Lysophospholipase L1 (2-acylglycerophosphoglycerol, n-C16:0) (periplasm) | 1-Acyl-sn-glycero-3-phosphoglycerol (n-C16:0) + H2O -> Glycerophosphoglycerol + H+ + Hexadecanoate (n-C16:0) | periplasm | - | WP_084191607.1 | -
CLPNS161pp: Cardiolipin synthase (periplasmic, n-C16:1) | 2 Phosphatidylglycerol (dihexadec-9-enoyl, n-C16:1) <-> Cardiolipin (tetrahexadec-9-enoyl, n-C16:1) + Glycerol | periplasm | - | WP_052368458.1 or WP_084191634.1 | -
CLPNH161pp: Cardiolipin hydrolase (periplasm, n-C16:1) | Cardiolipin (tetrahexadec-9-enoyl, n-C16:1) + H2O -> H+ + 1,2-dihexadec-9-enoyl-sn-glycerol 3-phosphate + Phosphatidylglycerol (dihexadec-9-enoyl, n-C16:1) | periplasm | - | - | -
PLIPA2A161pp: Phospholipase A2 (phosphatidate, n-C16:1) (periplasm) | H2O + 1,2-dihexadec-9-enoyl-sn-glycerol 3-phosphate -> 1-hexadec-9-enoyl-sn-glycerol 3-phosphate + H+ + Hexadecenoate (n-C16:1) | periplasm | - | WP_052368174.1 | -
LPLIPAL1A161pp: Lysophospholipase L1 (2-acylglycerophosphotidate, n-C16:1) (periplasm) | 1-hexadec-9-enoyl-sn-glycerol 3-phosphate + H2O -> Glycerol 3-phosphate + H+ + Hexadecenoate (n-C16:1) | periplasm | - | WP_084191607.1 | -
PLIPA1G161pp: Phospholipase A1 (phosphatidylglycerol, n-C16:1) (periplasm) | H2O + Phosphatidylglycerol (dihexadec-9-enoyl, n-C16:1) -> 2-Acyl-sn-glycero-3-phosphoglycerol (n-C16:1) + H+ + Hexadecenoate (n-C16:1) | periplasm | - | WP_052368174.1 | -
PLIPA2G161pp: Phospholipase A2 (phosphatidylglycerol, n-C16:1) (periplasm) | H2O + Phosphatidylglycerol (dihexadec-9-enoyl, n-C16:1) -> 1-Acyl-sn-glycero-3-phosphoglycerol (n-C16:1) + H+ + Hexadecenoate (n-C16:1) | periplasm | - | WP_052368174.1 | -
LPLIPAL1G161pp: Lysophospholipase L1 (2-acylglycerophosphoglycerol, n-C16:1) (periplasm) | 1-Acyl-sn-glycero-3-phosphoglycerol (n-C16:1) + H2O -> Glycerophosphoglycerol + H+ + Hexadecenoate (n-C16:1) | periplasm | - | WP_084191607.1 | -
CLPNS180pp: Cardiolipin synthase (periplasmic, n-C18:0) | 2 Phosphatidylglycerol (dioctadecanoyl, n-C18:0) <-> Cardiolipin (tetraoctadecanoyl, n-C18:0) + Glycerol | periplasm | - | WP_052368458.1 or WP_084191634.1 | -
CLPNH180pp: Cardiolipin hydrolase (periplasm, n-C18:0) | Cardiolipin (tetraoctadecanoyl, n-C18:0) + H2O -> H+ + 1,2-dioctadecanoyl-sn-glycerol 3-phosphate + Phosphatidylglycerol (dioctadecanoyl, n-C18:0) | periplasm | - | - | -
PLIPA2A180pp: Phospholipase A2 (phosphatidate, n-C18:0) (periplasm) | H2O + 1,2-dioctadecanoyl-sn-glycerol 3-phosphate -> 1-octadecanoyl-sn-glycerol 3-phosphate + H+ + Octadecanoate (n-C18:0) | periplasm | 3.1.1.4 | WP_052368174.1 | -
LPLIPAL1A180pp: Lysophospholipase L1 (2-acylglycerophosphotidate, n-C18:0) (periplasm) | 1-octadecanoyl-sn-glycerol 3-phosphate + H2O -> Glycerol 3-phosphate + H+ + Octadecanoate (n-C18:0) | periplasm | 3.1.1.5 | WP_084191607.1 | -
PLIPA1G180pp: Phospholipase A1 (phosphatidylglycerol, n-C18:0) (periplasm) | H2O + Phosphatidylglycerol (dioctadecanoyl, n-C18:0) -> 2-Acyl-sn-glycero-3-phosphoglycerol (n-C18:0) + H+ + Octadecanoate (n-C18:0) | periplasm | - | WP_052368174.1 | -
PLIPA2G180pp: Phospholipase A2 (phosphatidylglycerol, n-C18:0) (periplasm) | H2O + Phosphatidylglycerol (dioctadecanoyl, n-C18:0) -> 1-Acyl-sn-glycero-3-phosphoglycerol (n-C18:0) + H+ + Octadecanoate (n-C18:0) | periplasm | - | WP_052368174.1 | -
LPLIPAL1G180pp: Lysophospholipase L1 (2-acylglycerophosphoglycerol, n-C18:0) (periplasm) | 1-Acyl-sn-glycero-3-phosphoglycerol (n-C18:0) + H2O -> Glycerophosphoglycerol + H+ + Octadecanoate (n-C18:0) | periplasm | - | WP_084191607.1 | -
CLPNS181pp: Cardiolipin synthase (periplasmic, n-C18:1) | 2 Phosphatidylglycerol (dioctadec-11-enoyl, n-C18:1) <-> Cardiolipin (tetraoctadec-11-enoyl, n-C18:1) + Glycerol | periplasm | - | WP_052368458.1 or WP_084191634.1 | -
CLPNH181pp: Cardiolipin hydrolase (periplasm, n-C18:1) | Cardiolipin (tetraoctadec-11-enoyl, n-C18:1) + H2O -> H+ + 1,2-dioctadec-11-enoyl-sn-glycerol 3-phosphate + Phosphatidylglycerol (dioctadec-11-enoyl, n-C18:1) | periplasm | - | - | -
PLIPA2A181pp: Phospholipase A2 (phosphatidate, n-C18:1) (periplasm) | H2O + 1,2-dioctadec-11-enoyl-sn-glycerol 3-phosphate -> 1-octadec-11-enoyl-sn-glycerol 3-phosphate + H+ + Octadecenoate (n-C18:1) | periplasm | - | WP_052368174.1 | -
LPLIPAL1A181pp: Lysophospholipase L1 (2-acylglycerophosphotidate, n-C18:1) (periplasm) | 1-octadec-11-enoyl-sn-glycerol 3-phosphate + H2O -> Glycerol 3-phosphate + H+ + Octadecenoate (n-C18:1) | periplasm | - | WP_084191607.1 | -
PLIPA1G181pp: Phospholipase A1 (phosphatidylglycerol, n-C18:1) (periplasm) | H2O + Phosphatidylglycerol (dioctadec-11-enoyl, n-C18:1) -> 2-Acyl-sn-glycero-3-phosphoglycerol (n-C18:1) + H+ + Octadecenoate (n-C18:1) | periplasm | - | WP_052368174.1 | -
PLIPA2G181pp: Phospholipase A2 (phosphatidylglycerol, n-C18:1) (periplasm) | H2O + Phosphatidylglycerol (dioctadec-11-enoyl, n-C18:1) -> 1-Acyl-sn-glycero-3-phosphoglycerol (n-C18:1) + H+ + Octadecenoate (n-C18:1) | periplasm | - | WP_052368174.1 | -
LPLIPAL1G181pp: Lysophospholipase L1 (2-acylglycerophosphoglycerol, n-C18:1) (periplasm) | 1-Acyl-sn-glycero-3-phosphoglycerol (n-C18:1) + H2O -> Glycerophosphoglycerol + H+ + Octadecenoate (n-C18:1) | periplasm | - | WP_084191607.1 | -
PGPP140pp: Phosphatidylglycerol phosphate phosphatase (periplasm, n-C14:0) | H2O + Phosphatidylglycerophosphate (ditetradecanoyl, n-C14:0) -> Phosphatidylglycerol (ditetradecanoyl, n-C14:0) + Phosphate | periplasm | - | WP_052367533.1 | -
PGPP141pp: Phosphatidylglycerol phosphate phosphatase (periplasm, n-C14:1) | H2O + Phosphatidylglycerophosphate (ditetradec-7-enoyl, n-C14:1) -> Phosphatidylglycerol (ditetradec-7-enoyl, n-C14:1) + Phosphate | periplasm | - | WP_052367533.1 | -
PGPP160pp: Phosphatidylglycerol phosphate phosphatase (periplasm, n-C16:0) | H2O + Phosphatidylglycerophosphate (dihexadecanoyl, n-C16:0) -> Phosphatidylglycerol (dihexadecanoyl, n-C16:0) + Phosphate | periplasm | 3.1.3.27 | WP_052367533.1 | -
PGPP161pp: Phosphatidylglycerol phosphate phosphatase (periplasm, n-C16:1) | H2O + Phosphatidylglycerophosphate (dihexadec-9-enoyl, n-C16:1) -> Phosphatidylglycerol (dihexadec-9-enoyl, n-C16:1) + Phosphate | periplasm | 3.1.3.27 | WP_052367533.1 | -
PGPP180pp: Phosphatidylglycerol phosphate phosphatase (periplasm, n-C18:0) | H2O + Phosphatidylglycerophosphate (dioctadecanoyl, n-C18:0) -> Phosphatidylglycerol (dioctadecanoyl, n-C18:0) + Phosphate | periplasm | 3.1.3.27 | WP_052367533.1 | -
PGPP181pp: Phosphatidylglycerol phosphate phosphatase (periplasm, n-C18:1) | H2O + Phosphatidylglycerophosphate (dioctadec-11-enoyl, n-C18:1) -> Phosphatidylglycerol (dioctadec-11-enoyl, n-C18:1) + Phosphate | periplasm | 3.1.3.27 | WP_052367533.1 | -
PLIPA1E120pp: Phospholipase A1 (phosphatidylethanolamine, n-C12:0) (periplasm) | H2O + Phosphatidylethanolamine (didodecanoyl, n-C12:0) -> 2-Acyl-sn-glycero-3-phosphoethanolamine (n-C12:0) + Dodecanoate (n-C12:0) + H+ | periplasm | - | WP_052368174.1 | -
PLIPA1E140pp: Phospholipase A1 (phosphatidylethanolamine, n-C14:0) (periplasm) | H2O + Phosphatidylethanolamine (ditetradecanoyl, n-C14:0) -> 2-Acyl-sn-glycero-3-phosphoethanolamine (n-C14:0) + H+ + Tetradecanoate (n-C14:0) | periplasm | - | WP_052368174.1 | -
PLIPA1E141pp: Phospholipase A1 (phosphatidylethanolamine, n-C14:1) (periplasm) | H2O + Phosphatidylethanolamine (ditetradec-7-enoyl, n-C14:1) -> 2-Acyl-sn-glycero-3-phosphoethanolamine (n-C14:1) + H+ + Tetradecenoate (n-C14:1) | periplasm | - | WP_052368174.1 | -
PLIPA1E160pp: Phospholipase A1 (phosphatidylethanolamine, n-C16:0) (periplasm) | H2O + Phosphatidylethanolamine (dihexadecanoyl, n-C16:0) -> 2-Acyl-sn-glycero-3-phosphoethanolamine (n-C16:0) + H+ + Hexadecanoate (n-C16:0) | periplasm | 3.1.1.32 | WP_052368174.1 | -
PLIPA1E161pp: Phospholipase A1 (phosphatidylethanolamine, n-C16:1) (periplasm) | H2O + Phosphatidylethanolamine (dihexadec-9enoyl, n-C16:1) -> 2-Acyl-sn-glycero-3-phosphoethanolamine (n-C16:1) + H+ + Hexadecenoate (n-C16:1) | periplasm | - | WP_052368174.1 | -
PLIPA1E180pp: Phospholipase A1 (phosphatidylethanolamine, n-C18:0) (periplasm) | H2O + Phosphatidylethanolamine (dioctadecanoyl, n-C18:0) -> 2-Acyl-sn-glycero-3-phosphoethanolamine (n-C18:0) + H+ + Octadecanoate (n-C18:0) | periplasm | 3.1.1.32 | WP_052368174.1 | -
PLIPA1E181pp: Phospholipase A1 (phosphatidylethanolamine, n-C18:1) (periplasm) | H2O + Phosphatidylethanolamine (dioctadec-11-enoyl, n-C18:1) -> 2-Acyl-sn-glycero-3-phosphoethanolamine (n-C18:1) + H+ + Octadecenoate (n-C18:1) | periplasm | - | WP_052368174.1 | -
PLIPA2E120pp: Phospholipase A2 (phosphatidylethanolamine, n-C12:0) (periplasm) | H2O + Phosphatidylethanolamine (didodecanoyl, n-C12:0) -> 1-Acyl-sn-glycero-3-phosphoethanolamine (n-C12:0) + Dodecanoate (n-C12:0) + H+ | periplasm | - | WP_052368174.1 | -
LPLIPAL1E120pp: Lysophospholipase L1 (2-acylglycerophosphoethanolamine, n-C12:0) (periplasm) | 1-Acyl-sn-glycero-3-phosphoethanolamine (n-C12:0) + H2O -> Dodecanoate (n-C12:0) + Sn-Glycero-3-phosphoethanolamine + H+ | periplasm | - | WP_084191607.1 | -
PLIPA2E140pp: Phospholipase A2 (phosphatidylethanolamine, n-C14:0) (periplasm) | H2O + Phosphatidylethanolamine (ditetradecanoyl, n-C14:0) -> 1-Acyl-sn-glycero-3-phosphoethanolamine (n-C14:0) + H+ + Tetradecanoate (n-C14:0) | periplasm | - | WP_052368174.1 | -
LPLIPAL1E140pp: Lysophospholipase L1 (2-acylglycerophosphoethanolamine, n-C14:0) (periplasm) | 1-Acyl-sn-glycero-3-phosphoethanolamine (n-C14:0) + H2O -> Sn-Glycero-3-phosphoethanolamine + H+ + Tetradecanoate (n-C14:0) | periplasm | - | WP_084191607.1 | -
PLIPA2E141pp: Phospholipase A2 (phosphatidylethanolamine, n-C14:1) (periplasm) | H2O + Phosphatidylethanolamine (ditetradec-7-enoyl, n-C14:1) -> 1-Acyl-sn-glycero-3-phosphoethanolamine (n-C14:1) + H+ + Tetradecenoate (n-C14:1) | periplasm | - | WP_052368174.1 | -
LPLIPAL1E141pp: Lysophospholipase L1 (2-acylglycerophosphoethanolamine, n-C14:1) (periplasm) | 1-Acyl-sn-glycero-3-phosphoethanolamine (n-C14:1) + H2O -> Sn-Glycero-3-phosphoethanolamine + H+ + Tetradecenoate (n-C14:1) | periplasm | - | WP_084191607.1 | -
PLIPA2E160pp: Phospholipase A2 (phosphatidylethanolamine, n-C16:0) (periplasm) | H2O + Phosphatidylethanolamine (dihexadecanoyl, n-C16:0) -> 1-Acyl-sn-glycero-3-phosphoethanolamine (n-C16:0) + H+ + Hexadecanoate (n-C16:0) | periplasm | - | WP_052368174.1 | -
LPLIPAL1E160pp: Lysophospholipase L1 (2-acylglycerophosphoethanolamine, n-C16:0) (periplasm) | 1-Acyl-sn-glycero-3-phosphoethanolamine (n-C16:0) + H2O -> Sn-Glycero-3-phosphoethanolamine + H+ + Hexadecanoate (n-C16:0) | periplasm | - | WP_084191607.1 | -
PLIPA2E161pp: Phospholipase A2 (phosphatidylethanolamine, n-C16:1) (periplasm) | H2O + Phosphatidylethanolamine (dihexadec-9enoyl, n-C16:1) -> 1-Acyl-sn-glycero-3-phosphoethanolamine (n-C16:1) + H+ + Hexadecenoate (n-C16:1) | periplasm | - | WP_052368174.1 | -
LPLIPAL1E161pp: Lysophospholipase L1 (2-acylglycerophosphoethanolamine, n-C16:1) (periplasm) | 1-Acyl-sn-glycero-3-phosphoethanolamine (n-C16:1) + H2O -> Sn-Glycero-3-phosphoethanolamine + H+ + Hexadecenoate (n-C16:1) | periplasm | - | WP_084191607.1 | -
PLIPA2E180pp: Phospholipase A2 (phosphatidylethanolamine, n-C18:0) (periplasm) | H2O + Phosphatidylethanolamine (dioctadecanoyl, n-C18:0) -> 1-Acyl-sn-glycero-3-phosphoethanolamine (n-C18:0) + H+ + Octadecanoate (n-C18:0) | periplasm | - | WP_052368174.1 | -
LPLIPAL1E180pp: Lysophospholipase L1 (2-acylglycerophosphoethanolamine, n-C18:0) (periplasm) | 1-Acyl-sn-glycero-3-phosphoethanolamine (n-C18:0) + H2O -> Sn-Glycero-3-phosphoethanolamine + H+ + Octadecanoate (n-C18:0) | periplasm | - | WP_084191607.1 | -
PLIPA2E181pp: Phospholipase A2 (phosphatidylethanolamine, n-C18:1) (periplasm) | H2O + Phosphatidylethanolamine (dioctadec-11-enoyl, n-C18:1) -> 1-Acyl-sn-glycero-3-phosphoethanolamine (n-C18:1) + H+ + Octadecenoate (n-C18:1) | periplasm | - | WP_052368174.1 | -
LPLIPAL1E181pp: Lysophospholipase L1 (2-acylglycerophosphoethanolamine, n-C18:1) (periplasm) | 1-Acyl-sn-glycero-3-phosphoethanolamine (n-C18:1) + H2O -> Sn-Glycero-3-phosphoethanolamine + H+ + Octadecenoate (n-C18:1) | periplasm | - | WP_084191607.1 | -
SO3R: Sulfite reductase | 5 H+ + 3 NADH + Sulfite -> 3 H2O + Hydrogen sulfide + 3 NAD+ | cytosol | - | - | -